Photobacterium_phosphoreum_S20_bc16_testmultiplegenomes (TheMEMOLab/SalmonMicrobialGenomeAtlas_SMGA): Methionine and cysteine metabolism
Organism: Photobacterium phosphoreum
21 reactions and 21 genes.

1. Methyltransferase (5MTHCYST)
   5 Methyltetrahydropteroyltri L glutamate + S-Adenosyl-L-homocysteine + H+ ⇌ S-Adenosyl-L-methionine + Tetrahydropteroyltri L glutamate  (cytosol)
   Genes: Photobacterium_phosphoreum_S20_bc16__testmultiplegenomes.RAST.CDS.2936

2. S-adenosylhomocysteine nucleosidase reversible (AHCYSNS_r), EC 3.2.2.9
   S-Adenosyl-L-homocysteine + H2O ⇌ Adenine + S-Ribosyl-L-homocysteine  (cytosol)
   Genes: Photobacterium_phosphoreum_S20_bc16__testmultiplegenomes.RAST.CDS.1366

3. S-ribosylhomocysteine cleavage enzyme (RHCCE), EC 4.4.1.21
   S-Ribosyl-L-homocysteine → 4,5-dihydroxy-2,3-pentanedione + L-homocysteine  (cytosol)
   Genes: Photobacterium_phosphoreum_S20_bc16__testmultiplegenomes.RAST.CDS.2299

4. 5-MethyltetrahydrofolateL-homocysteine S-methyltransferase (METSr)
   5-Methyltetrahydrofolate + L-homocysteine ⇌ H+ + L-methionine + 5,6,7,8-Tetrahydrofolate  (cytosol)
   Genes: Photobacterium_phosphoreum_S20_bc16__testmultiplegenomes.RAST.CDS.2072

5. Methionine Adenosyltransferase (METAT), EC 2.5.1.6
   ATP + H2O + L-methionine → S-Adenosyl-L-methionine + phosphate + Diphosphate  (cytosol)
   Genes: Photobacterium_phosphoreum_S20_bc16__testmultiplegenomes.RAST.CDS.2219

6. 5 methyltetrahydropteroyltriglutamate homocysteine S methyltransferase (MTHPTGHM)
   5 Methyltetrahydropteroyltri L glutamate + L-homocysteine → L-methionine + Tetrahydropteroyltri L glutamate  (cytosol)
   Genes: Photobacterium_phosphoreum_S20_bc16__testmultiplegenomes.RAST.CDS.2936

7. homoserine O-succinyltransferase (HSST), EC 2.3.1.46
   L-homoserine + Succinyl-CoA → CoA + O-Succinyl-L-homoserine  (cytosol)
   Genes: Photobacterium_phosphoreum_S20_bc16__testmultiplegenomes.RAST.CDS.2070

8. O-succinylhomoserine lyase (L-cysteine) (SHSL1), EC 2.5.1.48
   L-cysteine + O-Succinyl-L-homoserine → L-cystathionine + H+ + Succinate  (cytosol)
   Genes: Photobacterium_phosphoreum_S20_bc16__testmultiplegenomes.RAST.CDS.1989

9. cystathionine b-lyase (CYSTL), EC 4.4.1.8
   L-cystathionine + H2O → L-homocysteine + Ammonium + Pyruvate  (cytosol)
   Genes: Photobacterium_phosphoreum_S20_bc16__testmultiplegenomes.RAST.CDS.421

10. O-succinylhomoserine lyase (H2S), irreversible (SHSL2), EC 2.5.1.-, 2.5.1.48
   Hydrogen sulfide + O-Succinyl-L-homoserine → H+ + L-homocysteine + Succinate  (cytosol)
   Genes: Photobacterium_phosphoreum_S20_bc16__testmultiplegenomes.RAST.CDS.1989

11. O-succinylhomoserine lyase (elimination) (SHSL4)
   H2O + O-Succinyl-L-homoserine → 2-Oxobutanoate + H+ + Ammonium + Succinate  (cytosol)
   Genes: Photobacterium_phosphoreum_S20_bc16__testmultiplegenomes.RAST.CDS.1989

12. L-methionine-S-oxide reductase (METSOXR1), EC 1.8.4.13, 1.8.4.14
   L-Methionine Sulfoxide + Reduced thioredoxin → H2O + L-methionine + Oxidized thioredoxin  (cytosol)
   Genes: Photobacterium_phosphoreum_S20_bc16__testmultiplegenomes.RAST.CDS.3876 or Photobacterium_phosphoreum_S20_bc16__testmultiplegenomes.RAST.CDS.2817

13. cysteine synthase (Thiosulfate) (CYSS3r)
   O-Acetyl-L-serine + Reduced thioredoxin + thiosulfate(2-) ⇌ Acetate + L-cysteine + H+ + Sulfite + Oxidized thioredoxin  (cytosol)
   Genes: Photobacterium_phosphoreum_S20_bc16__testmultiplegenomes.RAST.CDS.1079

14. Cysteine Transaminase (CYSTA), EC 2.6.1.1, 2.6.1.3
   2-Oxoglutarate + L-cysteine ⇌ L-glutamate + 3-mercaptopyruvate  (cytosol)
   Genes: Photobacterium_phosphoreum_S20_bc16__testmultiplegenomes.RAST.CDS.639 or Photobacterium_phosphoreum_S20_bc16__testmultiplegenomes.RAST.CDS.3436

15. O-Acetyl-L-homoserine succinate-lyase (adding cysteine) (METB1), EC 2.5.1.48
   O-Acetyl-L-homoserine + L-cysteine → Acetate + L-cystathionine + H+  (cytosol)
   Genes: Photobacterium_phosphoreum_S20_bc16__testmultiplegenomes.RAST.CDS.1989

16. L-methionine-R-sulfoxide reductase (METSOXR2), EC 1.8.4.14
   L-methionine-R-sulfoxide + Reduced thioredoxin → H2O + L-methionine + Oxidized thioredoxin  (cytosol)
   Genes: Photobacterium_phosphoreum_S20_bc16__testmultiplegenomes.RAST.CDS.294

17. phosphoadenylyl-sulfate reductase (glutaredoxin) (PAPSR2), EC 1.8.4.8
   glutaredoxin (reduced) + Phosphoadenosine phosphosulfate → glutaredoxin (oxidized) + 2 H+ + adenosine 3,5-bismonophosphate(4-) + Sulfite  (cytosol)
   Genes: Photobacterium_phosphoreum_S20_bc16__testmultiplegenomes.RAST.CDS.707

18. RE3009C
   Phosphoadenosine phosphosulfate + Reduced thioredoxin → 2 H+ + adenosine 3,5-bismonophosphate(4-) + Sulfite + Oxidized thioredoxin  (cytosol)
   Genes: Photobacterium_phosphoreum_S20_bc16__testmultiplegenomes.RAST.CDS.1521 or Photobacterium_phosphoreum_S20_bc16__testmultiplegenomes.RAST.CDS.1840

19. Serine acetyltransferase (EC 2.3.1.30) (SERATi)
   Acetyl-CoA + L-serine → O-Acetyl-L-serine + CoA  (cytosol)
   Genes: Photobacterium_phosphoreum_S20_bc16__testmultiplegenomes.RAST.CDS.1960

20. cysteine synthase (CYSS), EC 2.5.1.47, 2.5.1.65
   O-Acetyl-L-serine + Hydrogen sulfide → Acetate + L-cysteine + H+  (cytosol)
   Genes: Photobacterium_phosphoreum_S20_bc16__testmultiplegenomes.RAST.CDS.1079

21. L-Serine Ammonia-Lyase Ec:4.3.1.17 (r0060)
   L-serine → Ammonium + Pyruvate  (cytosol)
   Genes: (Photobacterium_phosphoreum_S20_bc16__testmultiplegenomes.RAST.CDS.702 and Photobacterium_phosphoreum_S20_bc16__testmultiplegenomes.RAST.CDS.702) or (Photobacterium_phosphoreum_S20_bc16__testmultiplegenomes.RAST.CDS.1761 or Photobacterium_phosphoreum_S20_bc16__testmultiplegenomes.RAST.CDS.1762)

Genes: Photobacterium_phosphoreum_S20_bc16__testmultiplegenomes.RAST.CDS.2936, Photobacterium_phosphoreum_S20_bc16__testmultiplegenomes.RAST.CDS.1366, Photobacterium_phosphoreum_S20_bc16__testmultiplegenomes.RAST.CDS.1079, Photobacterium_phosphoreum_S20_bc16__testmultiplegenomes.RAST.CDS.639, Photobacterium_phosphoreum_S20_bc16__testmultiplegenomes.RAST.CDS.3436, Photobacterium_phosphoreum_S20_bc16__testmultiplegenomes.RAST.CDS.421, Photobacterium_phosphoreum_S20_bc16__testmultiplegenomes.RAST.CDS.2070, Photobacterium_phosphoreum_S20_bc16__testmultiplegenomes.RAST.CDS.2219, Photobacterium_phosphoreum_S20_bc16__testmultiplegenomes.RAST.CDS.1989, Photobacterium_phosphoreum_S20_bc16__testmultiplegenomes.RAST.CDS.3876, Photobacterium_phosphoreum_S20_bc16__testmultiplegenomes.RAST.CDS.2817, Photobacterium_phosphoreum_S20_bc16__testmultiplegenomes.RAST.CDS.294, Photobacterium_phosphoreum_S20_bc16__testmultiplegenomes.RAST.CDS.2072, Photobacterium_phosphoreum_S20_bc16__testmultiplegenomes.RAST.CDS.707, Photobacterium_phosphoreum_S20_bc16__testmultiplegenomes.RAST.CDS.1521, Photobacterium_phosphoreum_S20_bc16__testmultiplegenomes.RAST.CDS.1840, Photobacterium_phosphoreum_S20_bc16__testmultiplegenomes.RAST.CDS.2299, Photobacterium_phosphoreum_S20_bc16__testmultiplegenomes.RAST.CDS.1960, Photobacterium_phosphoreum_S20_bc16__testmultiplegenomes.RAST.CDS.702, Photobacterium_phosphoreum_S20_bc16__testmultiplegenomes.RAST.CDS.1761, Photobacterium_phosphoreum_S20_bc16__testmultiplegenomes.RAST.CDS.1762